# Tyrosine metabolism - Nonlabens tegetincola
KEGG pathway nsd00350
Organism: Nonlabens tegetincola (Prokaryotes > Bacteria > Bacteroidota > Nonlabens)
Genes are placed on KEGG's reference pathway by orthology. The organism may not use every step.
Only part of this genome's gene assignments is listed here.
Class: Metabolism > Amino acid metabolism

Reactions:
  L-Tyrosine <=> 3-(4-Hydroxyphenyl)pyruvate. L-Tyrosine + 2-Oxoglutarate <=> 3-(4-Hydroxyphenyl)pyruvate + L-Glutamate (R00734, EC 2.6.1.1). Catalysed by aspartate aminotransferase: BST91_01615.
  3-(4-Hydroxyphenyl)pyruvate => Homogentisate. 3-(4-Hydroxyphenyl)pyruvate + Oxygen <=> Homogentisate + CO2 (R02521, EC 1.13.11.27). Catalysed by 4-hydroxyphenylpyruvate dioxygenase: BST91_12855.
  Homogentisate => 4-Maleylacetoacetate. Homogentisate + Oxygen <=> 4-Maleylacetoacetate (R02519, EC 1.13.11.5). Catalysed by homogentisate 1,2-dioxygenase: BST91_12865.
  L-Tyrosine => Tyramine. L-Tyrosine <=> Tyramine + CO2 (R00736, EC 4.1.1.25). Catalysed by tyrosine decarboxylase / aspartate 1-decarboxylase: BST91_07530.
